Ethylene mediated signaling

Organism: Vicia faba var. faba
Source: Plant Reactome R-VFA-5225756; GO: ethylene-activated signaling pathway (GO:0009873)

Inferred computationally, by protein orthology, from the curated rice pathway; names of forms and residue numbers follow that pathway's proteins.

Parent pathway: Ethylene biosynthesis and signaling

Steps:

(1) Transcription of OsETR2
Outputs: Homologues of OsETR2
Compartment: nucleoplasm
Positive regulators: Homologues of OsERF1
Where:
  Homologues of OsETR2 = any of Vfaba.Hedin2.R1.5g187680, Vfaba.Hedin2.R1.5g187600, Vfaba.Hedin2.R1.3g016040, Vfaba.Hedin2.R1.3g068120, Vfaba.Hedin2.R1.3g078720
  Homologues of OsERF1 = any of Vfaba.Hedin2.R1.1g379040, Vfaba.Hedin2.R1.4g138520

Genes (7): Vfaba.Hedin2.R1.1g379040, Vfaba.Hedin2.R1.3g016040, Vfaba.Hedin2.R1.3g068120, Vfaba.Hedin2.R1.3g078720, Vfaba.Hedin2.R1.4g138520, Vfaba.Hedin2.R1.5g187600, Vfaba.Hedin2.R1.5g187680